Path2Models BMID000000141266: Alanine, aspartate and glutamate metabolism
Organism: Candida glabrata (strain ATCC 2001 / CBS 138 / JCM 3761 / NBRC 0622 / NRRL Y-65)
27 reactions and 23 genes.
The model assigns no subsystems; reactions are grouped by the KEGG pathway of their KEGG reaction, so a group may be only a fragment of its pathway. Arrows are two-way because the pipeline did not curate directions.

reaction | equation | compartment | EC | gene rule | PMID
MNXR55597_i: 5-phosphoribosylamine:diphosphate phospho-alpha-D-ribosyltransferase (glutamate-amidating) | H2O + L-glutamine zwitterion + 5-phosphoribosyl diphosphate <=> diphosphate(3-) + 5-phosphonato-D-ribosylaminium(1-) + L-glutamate | intracellular | 2.4.2.14 | CAGL0M13717g | -
MNXR33037_i: hydrogen-carbonate:L-glutamine amido-ligase (ADP-forming, carbamate-phosphorylating) | H2O + 2 ATP + L-glutamine zwitterion + bicarbonate <=> 2 H(+) + carbamoyl phosphate(2-) + 2 ADP + L-glutamate + phosphate | intracellular | 6.3.5.5 | CAGL0C04917g or CAGL0I09592g or CAGL0L05676g | -
MNXR856_i: carbamoyl-phosphate:L-aspartate carbamoyltransferase | H(+) + N-carbamoyl-L-aspartate(2-) + phosphate <=> carbamoyl phosphate(2-) + L-aspartate(1-) | intracellular | 2.1.3.2 | CAGL0L05676g | -
MNXR54990_i: IMP:L-aspartate ligase (GDP-forming) | H(+) + IMP(2-) + L-aspartate(1-) + GTP <=> 2 H(+) + GDP(2-) + N(6)-(1,2-dicarboxylatoethyl)-AMP(4-) + phosphate | intracellular | 6.3.4.4 | CAGL0K05027g | -
MNXR514_i: N6-(1,2-dicarboxyethyl)AMP AMP-lyase (fumarate-forming) | AMP + fumarate(2-) <=> N(6)-(1,2-dicarboxylatoethyl)-AMP(4-) | intracellular | 4.3.2.2 | CAGL0B02794g | -
MNXR33036_i: L-aspartate:L-glutamine amido-ligase (AMP-forming) | H2O + ATP + L-glutamine zwitterion + L-aspartate(1-) <=> H(+) + diphosphate(3-) + AMP + L-asparagine zwitterion + L-glutamate | intracellular | 6.3.5.4 | CAGL0I10648g or CAGL0H07051g | -
MNXR842_i: L-Asparagine amidohydrolase | NH4(+) + L-aspartate(1-) <=> L-asparagine zwitterion + H2O | intracellular | 3.5.1.1, 3.5.1.38, 3.5.5.4 | CAGL0H07051g or CAGL0I10648g | -
MNXR844_i: L-aspartate:ammonia ligase (AMP-forming) | H(+) + diphosphate(3-) + AMP + L-asparagine zwitterion <=> NH4(+) + ATP + L-aspartate(1-) | intracellular | 6.3.1.1, 6.3.5.4 | CAGL0H07051g or CAGL0I10648g | -
MNXR32641_i: L-Aspartate:2-oxoglutarate aminotransferase | oxaloacetate + L-glutamate <=> 2-oxoglutarate + L-aspartate(1-) | intracellular | 2.6.1.1 | CAGL0D01892g or CAGL0J04554g or CAGL0K08580g or CAGL0L12254g | -
MNXR32635_i: L-Alanine:2-oxoglutarate aminotransferase | pyruvate + L-glutamate <=> 2-oxoglutarate + L-alanine zwitterion | intracellular | 2.6.1.2 | CAGL0L12254g or CAGL0K12518g or CAGL0D01892g or CAGL0J04554g or CAGL0K08580g | -
MNXR31609_i: L-Glutamate:NADP+ oxidoreductase (transaminating) | H(+) + 2-oxoglutarate + L-glutamine zwitterion + NADPH <=> NADP(+) + 2 L-glutamate | intracellular | 1.4.1.13 | CAGL0L01089g or CAGL0D00176g or CAGL0G05698g | -
MNXR31608_i: L-glutamate:NAD+ oxidoreductase (transaminating) | H(+) + NADH(2-) + 2-oxoglutarate + L-glutamine zwitterion <=> NAD(+) + 2 L-glutamate | intracellular | 1.4.1.14 | CAGL0L01089g or CAGL0D00176g or CAGL0G05698g | -
MNXR32818_i: L-glutamate:NAD+ oxidoreductase (deaminating) | H2O + NAD(+) + L-glutamate <=> H(+) + NADH(2-) + NH4(+) + 2-oxoglutarate | intracellular | 1.4.1.2, 1.4.1.3, 1.4.1.4 | CAGL0G05698g or CAGL0D00176g or CAGL0L01089g | -
MNXR33333_i: L-Glutamate:NADP+ oxidoreductase (deaminating) | H2O + NADP(+) + L-glutamate <=> H(+) + NH4(+) + 2-oxoglutarate + NADPH | intracellular | 1.4.1.13, 1.4.1.2, 1.4.1.3, 1.4.1.4 | CAGL0D00176g or CAGL0G05698g or CAGL0L01089g | -
MNXR30569_i: 4-aminobutanoate:2-oxoglutarate aminotransferase | 4-oxobutanoate + L-glutamate <=> 4-aminobutanoate + 2-oxoglutarate | intracellular | 2.6.1.19 | CAGL0D04026g | -
MNXR31600_i: L-glutamate 1-carboxy-lyase (4-aminobutanoate-forming) | H(+) + L-glutamate <=> CO(2) + 4-aminobutanoate | intracellular | 4.1.1.15, 4.1.1.19 | CAGL0H02585g | -
MNXR22781_i: 4-aminobutyrate transaminase (pyruvate dependent) | 4-oxobutanoate + L-alanine zwitterion <=> 4-aminobutanoate + pyruvate | intracellular | 2.6.1.-, 2.6.1.96 | CAGL0D04026g | -
MNXR574_i: L-Alanine:glyoxylate aminotransferase | pyruvate + glycine <=> L-alanine zwitterion + glyoxylate | intracellular | 2.6.1.44 | CAGL0K12518g or CAGL0L12254g | -
MNXR621_i: L-Alanine:NAD+ oxidoreductase (deaminating) | H2O + L-alanine zwitterion + NAD(+) <=> H(+) + NADH(2-) + NH4(+) + pyruvate | intracellular | 1.4.1.1 | CAGL0K12518g or CAGL0L12254g | -
MNXR32068_i: (S)-1-pyrroline-5-carboxylate:NAD+ oxidoreductase | 2 H2O + (S)-1-pyrroline-5-carboxylate + NAD(+) <=> H(+) + NADH(2-) + L-glutamate | intracellular | 1.5.1.-, 1.5.1.12 | CAGL0D03982g | -
MNXR32767_i: L-Glutamate:ammonia ligase (ADP-forming) | H(+) + L-glutamine zwitterion + ADP + phosphate <=> NH4(+) + ATP + L-glutamate | intracellular | 6.3.1.2 | CAGL0K05357g | -
MNXR32829_i: (S)-1-pyrroline-5-carboxylate:NADP+ oxidoreductase | 2 H2O + (S)-1-pyrroline-5-carboxylate + NADP(+) <=> H(+) + NADPH + L-glutamate | intracellular | 1.5.1.12 | CAGL0D03982g | -
MNXR37162_i: L-glutamine:D-fructose-6-phosphate isomerase (deaminating) | L-glutamine zwitterion + beta-D-fructofuranose 6-phosphate(2-) <=> 2-ammonio-2-deoxy-D-glucopyranose 6-phosphate(1-) + L-glutamate | intracellular | 2.6.1.16 | CAGL0K08558g | -
MNXR32746_i: L-Glutamine amidohydrolase | H2O + L-glutamine zwitterion <=> NH4(+) + L-glutamate | intracellular | 1.4.1.13, 1.4.7.1, 3.5.1.2, 3.5.1.38, 4.3.3.6, 6.3.5.4, 6.3.5.5 | CAGL0K05357g | -
MNXR14595_i: L-alanine:oxaloacetate aminotransferase | pyruvate + L-aspartate(1-) <=> L-alanine zwitterion + oxaloacetate | intracellular | 2.6.1.12 | CAGL0K12518g or CAGL0L12254g | -
MNXR783_i: L-Citrulline:L-aspartate ligase (AMP-forming) | H(+) + diphosphate(3-) + AMP + (N(omega)-L-arginino)succinate(1-) <=> L-citrulline zwitterion + ATP + L-aspartate(1-) | intracellular | 6.3.4.5 | CAGL0C05115g | -
MNXR782_i: 2-(Nomega-L-arginino)succinate arginine-lyase (fumarate-forming) | L-argininium(1+) + fumarate(2-) <=> (N(omega)-L-arginino)succinate(1-) | intracellular | 4.3.2.1 | CAGL0I08987g | -

Genes: CAGL0M13717g, CAGL0B02794g, CAGL0K05027g, CAGL0C04917g, CAGL0I09592g, CAGL0L05676g, CAGL0I10648g, CAGL0H07051g, CAGL0D01892g, CAGL0J04554g, CAGL0K08580g, CAGL0L12254g, CAGL0C05115g, CAGL0I08987g, CAGL0K12518g, CAGL0L01089g, CAGL0D00176g, CAGL0G05698g, CAGL0D04026g, CAGL0H02585g, CAGL0K05357g, CAGL0D03982g, CAGL0K08558g